Organism: Maridesulfovibrio hydrothermalis AM13 = DSM 14728. Proteins placed by automatic annotation (unreviewed entries).

Other members. Genes: DESAM_22792 (L0RE75)

Pathway: UDP-alpha-D-xylose biosynthesis (nucleotide-sugar biosynthesis) in Maridesulfovibrio hydrothermalis AM13 = DSM 14728.
